Organism: Triticum dicoccoides
Source: MapMan bin assignment (PLAZA 5.0)

Genes assigned to this bin (2):
- LOC119276208 (anaphase-promoting complex subunit 1-like)
- TRIDC1BG039230

MapMan bin: Cell cycle organisation > mitosis and meiosis > metaphase to anaphase transition > Anaphase-Promoting Complex/Cyclosome (APC/C)-dependent ubiquitination > APC/C E3 ubiquitin protein ligase complex > platform subcomplex > component APC1
Identifier: 13.3.3.1.1.1.1
Parent bin: Cell cycle organisation > mitosis and meiosis > metaphase to anaphase transition > Anaphase-Promoting Complex/Cyclosome (APC/C)-dependent ubiquitination > APC/C E3 ubiquitin protein ligase complex > platform subcomplex
